IMP biosynthesis via salvage pathway in Puccinia sorghi

Class: Purine metabolism. Proteins placed by automatic annotation (unreviewed entries).

Other members. Genes: VP01_818g3 (A0A0L6UA19)
